Type IV secretion system in Dermabacter vaginalis AD1-86

Genome GCF_001678905.1 (Actinomycetota); 3 of 18 orthologous groups present.

- VirB4, Type IV secretion system ATPase VirB4 (COG3451): DAD186_RS06950 (WP_065248057.1, 479 aa)
- VirD4, Type IV secretion/DNA transfer system ATPase VirD4/TraG/TraD (COG3505): DAD186_RS06955 (WP_065248058.1, 623 aa)
- TrbL, Type IV secretion/DNA transfer system protein TrbL, VirB6//TrbL family (COG3846): DAD186_RS00415 (WP_065247041.1, 1173 aa)
Not found in this genome: VirB1 (COG6031), VirB2 (COG3838), VirB3 (COG3702), VirB5 (COG6032), VirB6 (COG3704), VirB7 (COG6033), VirB8 (COG3736), VirB9 (COG3504), VirB10 (COG2948), VirB11 (COG0630), VirD2 (COG3843), VirJ (COG3946), TraF (COG4959), TrbD (COG5268), TrbF (COG3701)
